Organism: Paracoccus liaowanqingii. Proteins placed by automatic annotation (unreviewed entries).

Sub-pathway: dimethylallyl diphosphate from (2E)-4-hydroxy-3-methylbutenyl diphosphate
Step 1 of 1: 4-hydroxy-3-methylbut-2-enyl diphosphate reductase (EC 1.17.7.4). Genes: ispH (E4L95_19215, A0A4Z1BR81)
  isopentenyl diphosphate + 2 oxidized [2Fe-2S]-[ferredoxin] + H2O = (2E)-4-hydroxy-3-methylbut-2-enyl diphosphate + 2 reduced [2Fe-2S]-[ferredoxin] + 2 H(+) [RHEA:24488]
  dimethylallyl diphosphate + 2 oxidized [2Fe-2S]-[ferredoxin] + H2O = (2E)-4-hydroxy-3-methylbut-2-enyl diphosphate + 2 reduced [2Fe-2S]-[ferredoxin] + 2 H(+) [RHEA:24825]

Pathway: dimethylallyl diphosphate biosynthesis (isoprenoid biosynthesis) in Paracoccus liaowanqingii.
